One subsystem of AGORA2 Acidaminococcus massiliensis Marseille P2828, a genome-scale metabolic model of Acidaminococcus massiliensis Marseille P2828, version 2.01: 3 reactions and 2 genes.

- Dimethylallyl diphosphate + Isopentenyl diphosphate → Geranyl diphosphate + Diphosphate in the cytosol. Dimethylallyltranstransferase (EC 2.5.1.1), no gene assigned.
- Geranyl diphosphate + Isopentenyl diphosphate → Farnesyl diphosphate + Diphosphate in the cytosol. Geranyltranstransferase (EC 2.5.1.10), encoded by BQ2657_RS08470.
- Farnesyl diphosphate + Isopentenyl diphosphate → Diphosphate + trans,trans,cis-Geranylgeranyl diphosphate in the cytosol. Farnesyltranstransferase (Trans, Trans, Cis-Geranylgeranyl Diphosphate-Generating) (EC 2.5.1.-), encoded by BQ2657_RS06590.

Subsystem: Cholesterol metabolism